Glutamine biosynthesis in Natronosporangium hydrolyticum DSM 106523

Genome GCF_016925615.1 (Actinomycetota); 6 of 6 orthologous groups present.

- GdhA, Glutamate dehydrogenase (COG0334; EC 1.4.1.2;EC 1.4.1.4): JQS43_RS15855 (WP_239675165.1, 419 aa), JQS43_RS25105 (WP_239676828.1, 361 aa)
- GlnA, Glutamine synthetase (COG0174; EC 6.3.1.2): JQS43_RS06020 (WP_239678074.1, 507 aa), JQS43_RS09295 (WP_239678656.1, 449 aa), JQS43_RS09335 (WP_239678663.1, 474 aa)
- GltB1, Glutamate synthase domain 1 (COG0067; EC 1.4.1.13): JQS43_RS08980 (WP_239678599.1, 1532 aa)
- GltB2, Glutamate synthase domain 2 (COG0069; EC 1.4.1.13): JQS43_RS08980 (WP_239678599.1, 1532 aa)
- GltB3, Glutamate synthase domain 3 (COG0070; EC 1.4.1.13): JQS43_RS08980 (WP_239678599.1, 1532 aa)
- GltD, NADPH-dependent glutamate synthase small chain (COG0493; EC 1.4.1.13): JQS43_RS08985 (WP_239678600.1, 493 aa)
